Path2Models BMID000000141085: Butirosin and neomycin biosynthesis
Organism: Emericella nidulans (strain FGSC A4 / ATCC 38163 / CBS 112.46 / NRRL 194 / M139)
1 reaction and 3 genes.
The model assigns no subsystems; reactions are grouped by the KEGG pathway of their KEGG reaction, so a group may be only a fragment of its pathway. Arrows are two-way because the pipeline did not curate directions.

reaction | equation | compartment | EC | gene rule | PMID
MNXR2720_i: ATP:D-glucose 6-phosphotransferase | H(+) + beta-D-glucose 6-phosphate(2-) + ADP <-> ATP + D-glucopyranose | intracellular | 2.7.1.1, 2.7.1.2 | AN4255_2 or AN7459_2 or AN8689_2 | -